Pinene, camphor and geraniol degradation - Meiothermus ruber DSM 1279
KEGG pathway mre00907
Organism: Meiothermus ruber DSM 1279 (Prokaryotes > Bacteria > Deinococcota > Meiothermus)
The steps and any description are KEGG's general ones. This genome's genes are matched to them by orthology.
Class: Metabolism > Metabolism of terpenoids and polyketides

Reactions
3-Hydroxy-3-(4-methylpent-3-en-1-yl)glutaryl-CoA => 7-Methyl-3-oxo-6-octenoyl-CoA. 3-Hydroxy-3-(4-methylpent-3-en-1-yl)glutaryl-CoA <=> 7-Methyl-3-oxo-6-octenoyl-CoA + Acetate (R08090, EC 4.1.3.4). Catalysed by hydroxymethylglutaryl-CoA lyase: K649_11220.
7-Methyl-3-oxo-6-octenoyl-CoA => 5-Methylhex-4-enoyl-CoA. 7-Methyl-3-oxo-6-octenoyl-CoA + CoA <=> 5-Methylhex-4-enoyl-CoA + Acetyl-CoA (R08091, EC 2.3.1.16). Catalysed by acetyl-CoA acyltransferase: K649_11205.
(2E)-5-Methylhexa-2,4-dienoyl-CoA => 3-Hydroxy-5-methylhex-4-enoyl-CoA. (2E)-5-Methylhexa-2,4-dienoyl-CoA + H2O <=> 3-Hydroxy-5-methylhex-4-enoyl-CoA (R08093, EC 4.2.1.17). Catalysed by enoyl-CoA hydratase: K649_13580.
5-Methyl-3-oxo-4-hexenoyl-CoA => 3-Methylcrotonyl-CoA. 5-Methyl-3-oxo-4-hexenoyl-CoA + CoA <=> 3-Methylcrotonyl-CoA + Acetyl-CoA (R08095, EC 2.3.1.16). Catalysed by acetyl-CoA acyltransferase: K649_11205.
cis-2-Methyl-5-isopropylhexa-2,5-dienoyl-CoA => 3-Hydroxy-2,6-dimethyl-5-methylene-heptanoyl-CoA. cis-2-Methyl-5-isopropylhexa-2,5-dienoyl-CoA + H2O <=> 3-Hydroxy-2,6-dimethyl-5-methylene-heptanoyl-CoA (R06411, EC 4.2.1.17). Catalysed by enoyl-CoA hydratase: K649_13580.
trans-2-Methyl-5-isopropylhexa-2,5-dienoyl-CoA => 3-Hydroxy-2,6-dimethyl-5-methylene-heptanoyl-CoA. trans-2-Methyl-5-isopropylhexa-2,5-dienoyl-CoA + H2O <=> 3-Hydroxy-2,6-dimethyl-5-methylene-heptanoyl-CoA (R06412, EC 4.2.1.17). Catalysed by enoyl-CoA hydratase: K649_13580.
